MapMan bin: DNA damage response > DNA repair polymerase activities > DNA polymerase kappa (POLK)
Species: Sorghum bicolor
Database: MapMan bin assignment (PLAZA 5.0)
Identifier: 14.2.3
Parent bin: DNA damage response > DNA repair polymerase activities

Genes assigned to this bin (1):
- Sobic.001G167200
